Organism: Mus musculus (translated from human by orthology)
Evidence: text mining, prediction, high-throughput screens or automatic expansion of pathway diagrams; not curated as such by hand

Text-mined or predicted regulation:
Transcription factors without a cited paper, each regulates transcription of [this gene product]: Ctcf, E2f4, Egr1, Ets1, Hnf4a, Mitf, Znf263 [PAZAR, DoRothEA confidence D]; Foxj2, Klf13, Neurod1, Rfx1, Usf2 [ReMap, DoRothEA confidence D]

Target: Tapbp
Identifier: A0A3Q4L2T5